A KEGG organism pathway
Organism: Brevundimonas vancanneytii (Prokaryotes > Bacteria > Alphaproteobacteria > Brevundimonas)
Genes are placed on KEGG's reference pathway by orthology. The organism may not use every step.

[Reaction sequence 1]
1) L-Methionine => S-Adenosyl-L-methionine. Orthophosphate + Diphosphate + S-Adenosyl-L-methionine <=> ATP + L-Methionine + H2O (R00177, EC 2.5.1.6). Catalysed by S-adenosylmethionine synthetase: metK (NCTC9239_03246).
2) S-Adenosyl-L-methionine => S-Adenosyl-L-homocysteine. S-Adenosyl-L-methionine + DNA cytosine <=> S-Adenosyl-L-homocysteine + 5-Methylcytosine in DNA (R04858, EC 2.1.1.37). Catalysed by DNA (cytosine-5)-methyltransferase 1: hpaIIM (NCTC9239_00280), haeIIIM (NCTC9239_00326).
3) S-Adenosyl-L-homocysteine => L-Homocysteine. S-Adenosyl-L-homocysteine + H2O <=> Adenosine + L-Homocysteine (R00192, EC 3.13.2.1). Catalysed by adenosylhomocysteinase: ahcY (NCTC9239_00180).
4) L-Serine + L-Homocysteine => L-Cystathionine. L-Serine + L-Homocysteine <=> L-Cystathionine + H2O (R01290, EC 4.2.1.22). Catalysed by cystathionine beta-synthase: cbs (NCTC9239_02030).

[Reaction sequence 2 (genes listed for only part of it)]
1) Tetrahydrofolate <=> 5,10-Methylenetetrahydrofolate. 5,10-Methylenetetrahydrofolate + Glycine + H2O <=> Tetrahydrofolate + L-Serine (R00945, EC 2.1.2.1). Catalysed by glycine hydroxymethyltransferase: glyA (NCTC9239_00299), glyA2 (NCTC9239_01755).
2) 5,10-Methylenetetrahydrofolate <=> 5,10-Methenyltetrahydrofolate. 5,10-Methylenetetrahydrofolate + NADP+ <=> 5,10-Methenyltetrahydrofolate + NADPH (R01220, EC 1.5.1.5). Catalysed by methylenetetrahydrofolate dehydrogenase (NADP+) / methenyltetrahydrofolate cyclohydrolase: folD (NCTC9239_01798).
3) 5,10-Methenyltetrahydrofolate <=> 10-Formyltetrahydrofolate. 5,10-Methenyltetrahydrofolate + H2O <=> 10-Formyltetrahydrofolate + H+ (R01655, EC 3.5.4.9). Catalysed by methylenetetrahydrofolate dehydrogenase (NADP+) / methenyltetrahydrofolate cyclohydrolase: folD.
4) 10-Formyltetrahydrofolate <=> Tetrahydrofolate. Reaction R00943. No gene is listed for this step.

[Further reactions]
* L-Cystathionine => L-Cysteine. L-Cystathionine + H2O <=> L-Cysteine + Ammonia + 2-Oxobutanoate (R01001, EC 4.4.1.1). Catalysed by cystathionine gamma-lyase: metC (NCTC9239_02029).
* 5-Methyltetrahydrofolate <=> Tetrahydrofolate. 5-Methyltetrahydrofolate + L-Homocysteine <=> Tetrahydrofolate + L-Methionine (R00946, EC 2.1.1.13). Catalysed by 5-methyltetrahydrofolate--homocysteine methyltransferase: metH_1 (NCTC9239_01828), metH_3 (NCTC9239_01830).
* Tetrahydrofolate <=> 5,10-Methylenetetrahydrofolate. [Protein]-S8-aminomethyldihydrolipoyllysine + Tetrahydrofolate <=> Dihydrolipoylprotein + 5,10-Methylenetetrahydrofolate + Ammonia (R04125, EC 2.1.2.10). Catalysed by glycine cleavage system T protein (aminomethyltransferase): gcvT (NCTC9239_02634).
* 5,10-Methylenetetrahydrofolate <=> Dihydrofolate. dUMP + 5,10-Methylenetetrahydrofolate <=> Dihydrofolate + dTMP (R02101, EC 2.1.1.45). Catalysed by thymidylate synthase: thyA (NCTC9239_01473).
* Dihydrofolate <=> Tetrahydrofolate. Tetrahydrofolate + NAD+ <=> Dihydrofolate + NADH + H+ (R00936, EC 1.5.1.3). Catalysed by dihydrofolate reductase: dhfrIII (NCTC9239_01469).
* Dihydrofolate <=> Tetrahydrofolate. Tetrahydrofolate + NADP+ <=> Dihydrofolate + NADPH + H+ (R00939, EC 1.5.1.3). Catalysed by dihydrofolate reductase: dhfrIII.
* 5,10-Methylenetetrahydrofolate => 5-Methyltetrahydrofolate. 5-Methyltetrahydrofolate + NAD+ <=> 5,10-Methylenetetrahydrofolate + NADH + H+ (R07168, EC 1.5.1.54). Catalysed by methylenetetrahydrofolate reductase (NADH): metF (NCTC9239_01827).
* 5,10-Methenyltetrahydrofolate => Folinic acid. Folinic acid <=> 5,10-Methenyltetrahydrofolate + H2O (R02300, EC 2.1.2.10). Catalysed by glycine cleavage system T protein (aminomethyltransferase): gcvT.
* Folinic acid => 5,10-Methenyltetrahydrofolate. ATP + Folinic acid + H+ <=> ADP + Orthophosphate + 5,10-Methenyltetrahydrofolate (R02301, EC 6.3.3.2). Catalysed by 5-formyltetrahydrofolate cyclo-ligase: NCTC9239_00768.
* 5,10-Methenyltetrahydrofolate => Tetrahydrofolate. 5'-Phosphoribosylglycinamide + 5,10-Methenyltetrahydrofolate + H2O <=> 5'-Phosphoribosyl-N-formylglycinamide + Tetrahydrofolate (R04326, EC 2.1.2.2). Catalysed by phosphoribosylglycinamide formyltransferase 1: purN (NCTC9239_01158).
* 10-Formyltetrahydrofolate <=> Tetrahydrofolate. 10-Formyltetrahydrofolate + 5'-Phosphoribosylglycinamide <=> Tetrahydrofolate + 5'-Phosphoribosyl-N-formylglycinamide (R04325, EC 2.1.2.2). Catalysed by phosphoribosylglycinamide formyltransferase 1: purN.
* 10-Formyltetrahydrofolate <=> Tetrahydrofolate. 10-Formyltetrahydrofolate + 1-(5'-Phosphoribosyl)-5-amino-4-imidazolecarboxamide <=> Tetrahydrofolate + 1-(5'-Phosphoribosyl)-5-formamido-4-imidazolecarboxamide (R04560, EC 2.1.2.3). Catalysed by phosphoribosylaminoimidazolecarboxamide formyltransferase / IMP cyclohydrolase: purH (NCTC9239_03405).
* Folate => Tetrahydrofolate. Tetrahydrofolate + 2 NAD+ <=> Folate + 2 NADH + 2 H+ (R00937, EC 1.5.1.3). Catalysed by dihydrofolate reductase: dhfrIII.
* Folate => Tetrahydrofolate. Tetrahydrofolate + 2 NADP+ <=> Folate + 2 NADPH + 2 H+ (R00940, EC 1.5.1.3). Catalysed by dihydrofolate reductase: dhfrIII.
* Folate <=> Dihydrofolate. Dihydrofolate + NAD+ <=> Folate + NADH + H+ (R02235, EC 1.5.1.3). Catalysed by dihydrofolate reductase: dhfrIII.
* Folate <=> Dihydrofolate. Dihydrofolate + NADP+ <=> Folate + NADPH + H+ (R02236, EC 1.5.1.3). Catalysed by dihydrofolate reductase: dhfrIII.

[Other genes on the map]
* gcvPA (NCTC9239_02636): Probable glycine dehydrogenase [decarboxylating] subunit 1 [K00282; EC 1.4.4.2]
* gcvPB (NCTC9239_02637): Probable glycine dehydrogenase [decarboxylating] subunit 2 [K00283; EC 1.4.4.2]
* lpd3_1 (NCTC9239_00145): Dihydrolipoyl dehydrogenase 3 [K00382; EC 1.8.1.4]
* lpdV (NCTC9239_00229): Dihydrolipoyl dehydrogenase [K00382; EC 1.8.1.4]
* lpd3_2 (NCTC9239_01601): Dihydrolipoyl dehydrogenase 3 [K00382; EC 1.8.1.4]
* gcvH (NCTC9239_02635): Glycine cleavage system H protein [K02437]

This pathway is One carbon pool by folate - Brevundimonas vancanneytii.
KEGG pathway bvy00670
Class: Metabolism > Metabolism of cofactors and vitamins

[Modules complete in this genome]
* Tetrahydrofolate biosynthesis, GTP => THF (M00126)
* Methionine degradation (M00035)
* Cysteine biosynthesis, homocysteine + serine => cysteine (M00338)
* Glycine cleavage system (M00621)
